MapMan bin: RNA processing > messenger ribonucleoparticle (mRNP) export > TREX/THO mRNP trafficking complex > THO subcomplex > component THOC5
Species: Secale cereale
Database: MapMan bin assignment (PLAZA 5.0)
Identifier: 16.10.1.1.4
Parent bin: RNA processing > messenger ribonucleoparticle (mRNP) export > TREX/THO mRNP trafficking complex > THO subcomplex

Genes assigned to this bin (1):
- GWHGASIY033491
